A KEGG organism pathway
Organism: Dietzia psychralcaliphila (Prokaryotes > Bacteria > Actinomycetota > Dietzia)
Genes are placed on KEGG's reference pathway by orthology. The organism may not use every step.

Reaction sequence 1 (genes listed for only part of it):
1. Palmitoyl-CoA => trans-Hexadec-2-enoyl-CoA. Palmitoyl-CoA + FAD <=> trans-Hexadec-2-enoyl-CoA + FADH2 (R01279, EC 1.3.3.6, 1.3.8.7, 1.3.8.8). Catalysed by acyl-CoA oxidase: A6048_02325; acyl-CoA dehydrogenase: A6048_02540, A6048_02545, A6048_04910, A6048_10585, A6048_12505, A6048_13125, A6048_15810, A6048_15935; long-chain-acyl-CoA dehydrogenase: A6048_04885, A6048_06185.
2. trans-Hexadec-2-enoyl-CoA <=> (S)-3-Hydroxyhexadecanoyl-CoA. (S)-3-Hydroxyhexadecanoyl-CoA <=> trans-Hexadec-2-enoyl-CoA + H2O (R04738, EC 4.2.1.17). Catalysed by enoyl-CoA hydratase: A6048_03785; 3-hydroxyacyl-CoA dehydrogenase / enoyl-CoA hydratase / 3-hydroxybutyryl-CoA epimerase: A6048_03870, A6048_17365.
3. (S)-3-Hydroxyhexadecanoyl-CoA <=> 3-Oxopalmitoyl-CoA. (S)-3-Hydroxyhexadecanoyl-CoA + NAD+ <=> 3-Oxopalmitoyl-CoA + NADH + H+ (R04737, EC 1.1.1.35). Catalysed by 3-hydroxyacyl-CoA dehydrogenase / enoyl-CoA hydratase / 3-hydroxybutyryl-CoA epimerase: A6048_03870, A6048_17365.
4. 3-Oxopalmitoyl-CoA <=> Tetradecanoyl-CoA + Acetyl-CoA. Tetradecanoyl-CoA + Acetyl-CoA <=> CoA + 3-Oxopalmitoyl-CoA (R03991, EC 2.3.1.16). Catalysed by acetyl-CoA acyltransferase: A6048_03220, A6048_03275, A6048_10580, A6048_13135.
5. Tetradecanoyl-CoA => trans-Tetradec-2-enoyl-CoA. Tetradecanoyl-CoA + FAD <=> trans-Tetradec-2-enoyl-CoA + FADH2 (R03990, EC 1.3.3.6, 1.3.8.7, 1.3.8.8). Catalysed by acyl-CoA oxidase: A6048_02325; acyl-CoA dehydrogenase: A6048_02540, A6048_02545, A6048_04910, A6048_10585, A6048_12505, A6048_13125, A6048_15810, A6048_15935; long-chain-acyl-CoA dehydrogenase: A6048_04885, A6048_06185.
6. trans-Tetradec-2-enoyl-CoA <=> (S)-3-Hydroxytetradecanoyl-CoA. (S)-3-Hydroxytetradecanoyl-CoA <=> trans-Tetradec-2-enoyl-CoA + H2O (R04740, EC 4.2.1.17). Catalysed by enoyl-CoA hydratase: A6048_03785; 3-hydroxyacyl-CoA dehydrogenase / enoyl-CoA hydratase / 3-hydroxybutyryl-CoA epimerase: A6048_03870, A6048_17365.
7. (S)-3-Hydroxytetradecanoyl-CoA <=> 3-Oxotetradecanoyl-CoA. (S)-3-Hydroxytetradecanoyl-CoA + NAD+ <=> 3-Oxotetradecanoyl-CoA + NADH (R04739, EC 1.1.1.35). Catalysed by 3-hydroxyacyl-CoA dehydrogenase / enoyl-CoA hydratase / 3-hydroxybutyryl-CoA epimerase: A6048_03870, A6048_17365.
8. 3-Oxotetradecanoyl-CoA <=> Lauroyl-CoA + Acetyl-CoA. Lauroyl-CoA + Acetyl-CoA <=> CoA + 3-Oxotetradecanoyl-CoA (R03858, EC 2.3.1.16). Catalysed by acetyl-CoA acyltransferase: A6048_03220, A6048_03275, A6048_10580, A6048_13135.
9. Lauroyl-CoA => 2-trans-Dodecenoyl-CoA. Lauroyl-CoA + FAD <=> 2-trans-Dodecenoyl-CoA + FADH2 (R03857, EC 1.3.3.6, 1.3.8.7, 1.3.8.8). Catalysed by acyl-CoA oxidase: A6048_02325; acyl-CoA dehydrogenase: A6048_02540, A6048_02545, A6048_04910, A6048_10585, A6048_12505, A6048_13125, A6048_15810, A6048_15935; long-chain-acyl-CoA dehydrogenase: A6048_04885, A6048_06185.
10. 2-trans-Dodecenoyl-CoA <=> (S)-3-Hydroxydodecanoyl-CoA. (S)-3-Hydroxydodecanoyl-CoA <=> 2-trans-Dodecenoyl-CoA + H2O (R04170, EC 4.2.1.17). Catalysed by enoyl-CoA hydratase: A6048_03785; 3-hydroxyacyl-CoA dehydrogenase / enoyl-CoA hydratase / 3-hydroxybutyryl-CoA epimerase: A6048_03870, A6048_17365.
11. (S)-3-Hydroxydodecanoyl-CoA <=> 3-Oxododecanoyl-CoA. (S)-3-Hydroxydodecanoyl-CoA + NAD+ <=> 3-Oxododecanoyl-CoA + NADH + H+ (R04741, EC 1.1.1.35). Catalysed by 3-hydroxyacyl-CoA dehydrogenase / enoyl-CoA hydratase / 3-hydroxybutyryl-CoA epimerase: A6048_03870, A6048_17365.
12. 3-Oxododecanoyl-CoA <=> Decanoyl-CoA + Acetyl-CoA. Decanoyl-CoA + Acetyl-CoA <=> CoA + 3-Oxododecanoyl-CoA (R04742, EC 2.3.1.16). Catalysed by acetyl-CoA acyltransferase: A6048_03220, A6048_03275, A6048_10580, A6048_13135.
13. Decanoyl-CoA => trans-Dec-2-enoyl-CoA. Decanoyl-CoA + FAD <=> trans-Dec-2-enoyl-CoA + FADH2 (R04754, EC 1.3.3.6, 1.3.8.7, 1.3.8.8). Catalysed by acyl-CoA oxidase: A6048_02325; acyl-CoA dehydrogenase: A6048_02540, A6048_02545, A6048_04910, A6048_10585, A6048_12505, A6048_13125, A6048_15810, A6048_15935; long-chain-acyl-CoA dehydrogenase: A6048_04885, A6048_06185.
14. trans-Dec-2-enoyl-CoA <=> (S)-Hydroxydecanoyl-CoA. (S)-Hydroxydecanoyl-CoA <=> trans-Dec-2-enoyl-CoA + H2O (R04744, EC 4.2.1.17). Catalysed by enoyl-CoA hydratase: A6048_03785; 3-hydroxyacyl-CoA dehydrogenase / enoyl-CoA hydratase / 3-hydroxybutyryl-CoA epimerase: A6048_03870, A6048_17365.
15. (S)-Hydroxydecanoyl-CoA <=> 3-Oxodecanoyl-CoA. Reaction R04743. No gene is listed for this step.
16. 3-Oxodecanoyl-CoA <=> Octanoyl-CoA + Acetyl-CoA. Octanoyl-CoA + Acetyl-CoA <=> CoA + 3-Oxodecanoyl-CoA (R03778, EC 2.3.1.16). Catalysed by acetyl-CoA acyltransferase: A6048_03220, A6048_03275, A6048_10580, A6048_13135.
17. Octanoyl-CoA => trans-Oct-2-enoyl-CoA. Octanoyl-CoA + FAD <=> trans-Oct-2-enoyl-CoA + FADH2 (R03777, EC 1.3.3.6, 1.3.8.7, 1.3.8.8). Catalysed by acyl-CoA oxidase: A6048_02325; acyl-CoA dehydrogenase: A6048_02540, A6048_02545, A6048_04910, A6048_10585, A6048_12505, A6048_13125, A6048_15810, A6048_15935; long-chain-acyl-CoA dehydrogenase: A6048_04885, A6048_06185.
18. trans-Oct-2-enoyl-CoA <=> (S)-3-Hydroxyoctanoyl-CoA. (S)-3-Hydroxyoctanoyl-CoA <=> trans-Oct-2-enoyl-CoA + H2O (R04746, EC 4.2.1.17). Catalysed by enoyl-CoA hydratase: A6048_03785; 3-hydroxyacyl-CoA dehydrogenase / enoyl-CoA hydratase / 3-hydroxybutyryl-CoA epimerase: A6048_03870, A6048_17365.
19. (S)-3-Hydroxyoctanoyl-CoA <=> 3-Oxooctanoyl-CoA. (S)-3-Hydroxyoctanoyl-CoA + NAD+ <=> 3-Oxooctanoyl-CoA + NADH + H+ (R04745, EC 1.1.1.35). Catalysed by 3-hydroxyacyl-CoA dehydrogenase / enoyl-CoA hydratase / 3-hydroxybutyryl-CoA epimerase: A6048_03870, A6048_17365.
20. 3-Oxooctanoyl-CoA <=> Hexanoyl-CoA + Acetyl-CoA. Hexanoyl-CoA + Acetyl-CoA <=> CoA + 3-Oxooctanoyl-CoA (R04747, EC 2.3.1.16). Catalysed by acetyl-CoA acyltransferase: A6048_03220, A6048_03275, A6048_10580, A6048_13135.
21. Hexanoyl-CoA => trans-Hex-2-enoyl-CoA. Hexanoyl-CoA + FAD <=> trans-Hex-2-enoyl-CoA + FADH2 (R04751, EC 1.3.3.6, 1.3.8.7, 1.3.8.8). Catalysed by acyl-CoA oxidase: A6048_02325; acyl-CoA dehydrogenase: A6048_02540, A6048_02545, A6048_04910, A6048_10585, A6048_12505, A6048_13125, A6048_15810, A6048_15935; long-chain-acyl-CoA dehydrogenase: A6048_04885, A6048_06185.
22. trans-Hex-2-enoyl-CoA <=> (S)-Hydroxyhexanoyl-CoA. (S)-Hydroxyhexanoyl-CoA <=> trans-Hex-2-enoyl-CoA + H2O (R04749, EC 4.2.1.17). Catalysed by enoyl-CoA hydratase: A6048_03785; 3-hydroxyacyl-CoA dehydrogenase / enoyl-CoA hydratase / 3-hydroxybutyryl-CoA epimerase: A6048_03870, A6048_17365.
23. (S)-Hydroxyhexanoyl-CoA <=> 3-Oxohexanoyl-CoA. (S)-Hydroxyhexanoyl-CoA + NAD+ <=> 3-Oxohexanoyl-CoA + NADH + H+ (R04748, EC 1.1.1.35). Catalysed by 3-hydroxyacyl-CoA dehydrogenase / enoyl-CoA hydratase / 3-hydroxybutyryl-CoA epimerase: A6048_03870, A6048_17365.
24. 3-Oxohexanoyl-CoA <=> Butanoyl-CoA + Acetyl-CoA. Acetyl-CoA + Butanoyl-CoA <=> CoA + 3-Oxohexanoyl-CoA (R01177, EC 2.3.1.16, 2.3.1.9). Catalysed by acetyl-CoA C-acetyltransferase: A6048_03305, A6048_03865, A6048_05540, A6048_09790, A6048_10525, A6048_10750, A6048_15245, A6048_17370, A6048_03220, A6048_03275; acetyl-CoA acyltransferase: A6048_03220, A6048_03275, A6048_10580, A6048_13135.
25. Butanoyl-CoA => Crotonoyl-CoA. Butanoyl-CoA + FAD <=> FADH2 + Crotonoyl-CoA (R01175, EC 1.3.3.6, 1.3.8.7). Catalysed by acyl-CoA oxidase: A6048_02325; acyl-CoA dehydrogenase: A6048_02540, A6048_02545, A6048_04910, A6048_10585, A6048_12505, A6048_13125, A6048_15810, A6048_15935.
26. Crotonoyl-CoA <=> (S)-3-Hydroxybutanoyl-CoA. (S)-3-Hydroxybutanoyl-CoA <=> Crotonoyl-CoA + H2O (R03026, EC 4.2.1.17). Catalysed by enoyl-CoA hydratase: A6048_03785; 3-hydroxyacyl-CoA dehydrogenase / enoyl-CoA hydratase / 3-hydroxybutyryl-CoA epimerase: A6048_03870, A6048_17365.
27. (S)-3-Hydroxybutanoyl-CoA <=> Acetoacetyl-CoA. (S)-3-Hydroxybutanoyl-CoA + NAD+ <=> Acetoacetyl-CoA + NADH + H+ (R01975, EC 1.1.1.35). Catalysed by 3-hydroxyacyl-CoA dehydrogenase / enoyl-CoA hydratase / 3-hydroxybutyryl-CoA epimerase: A6048_03870, A6048_17365.
28. Acetoacetyl-CoA <=> Acetyl-CoA. 2 Acetyl-CoA <=> CoA + Acetoacetyl-CoA (R00238, EC 2.3.1.16, 2.3.1.9). Catalysed by acetyl-CoA C-acetyltransferase: A6048_03305, A6048_03865, A6048_05540, A6048_09790, A6048_10525, A6048_10750, A6048_15245, A6048_17370, A6048_03220, A6048_03275; acetyl-CoA acyltransferase: A6048_03220, A6048_03275, A6048_10580, A6048_13135.

Further reactions:
* Hexadecanoic acid <=> Palmitoyl-CoA. ATP + Hexadecanoic acid + CoA <=> AMP + Palmitoyl-CoA + Diphosphate (R01280, EC 6.2.1.3). Catalysed by long-chain-fatty-acid---CoA ligase: A6048_01115, A6048_01120, A6048_03325, A6048_06255, A6048_14325.
* (S)-3-Hydroxybutanoyl-CoA <=> (R)-3-Hydroxybutanoyl-CoA (R03276, EC 5.1.2.3). Catalysed by 3-hydroxyacyl-CoA dehydrogenase / enoyl-CoA hydratase / 3-hydroxybutyryl-CoA epimerase: A6048_03870, A6048_17365.
* Primary alcohol <=> Aldehyde. Primary alcohol + NAD+ <=> Aldehyde + NADH + H+ (R00623, EC 1.1.1.1). Catalysed by alcohol dehydrogenase, propanol-preferring: A6048_01100, A6048_13960.
* Aldehyde <=> Fatty acid. Aldehyde + NAD+ + H2O <=> Fatty acid + NADH + H+ (R00631, EC 1.2.1.3). Catalysed by aldehyde dehydrogenase (NAD+): A6048_04870, A6048_12615, A6048_15605.
* Fatty acid => omega-Hydroxy fatty acid. Fatty acid + Oxygen + 2 Reduced rubredoxin + 2 H+ <=> omega-Hydroxy fatty acid + 2 Oxidized rubredoxin + H2O (R01347, EC 1.14.15.3). Catalysed by alkane 1-monooxygenase: A6048_00100, A6048_01605.
* Oxidized rubredoxin => Reduced rubredoxin. 2 Reduced rubredoxin + NAD+ + H+ <=> 2 Oxidized rubredoxin + NADH (R02000, EC 1.18.1.3). Catalysed by 3-phenylpropionate/trans-cinnamate dioxygenase ferredoxin reductase component: A6048_10415.
* Reduced rubredoxin + Alkane => Primary alcohol + Oxidized rubredoxin. Alkane + 2 Reduced rubredoxin + Oxygen + 2 H+ <=> 2 Oxidized rubredoxin + Primary alcohol + H2O (R02281, EC 1.14.15.3). Catalysed by alkane 1-monooxygenase: A6048_00100, A6048_01605.

The pathway described above: Fatty acid degradation - Dietzia psychralcaliphila
KEGG pathway dpc00071
Class: Metabolism > Lipid metabolism

Modules complete in this genome:
* beta-Oxidation, acyl-CoA synthesis (M00086)
* beta-Oxidation (M00087)
